A KEGG organism pathway
Organism: Flavihumibacter fluvii (Prokaryotes > Bacteria > Bacteroidota > Flavihumibacter)
Derived from the reference map by orthology, which does not show that the pathway is active here.

Reactions:
  Palmitoyl-CoA => Hexadecanoic acid. Palmitoyl-CoA + H2O <=> CoA + Hexadecanoic acid (R01274, EC 3.1.2.2, 3.1.2.-). Catalysed by acyl-CoA thioesterase I: KJS93_15940.
  Stearoyl-CoA => Oleoyl-CoA. Stearoyl-CoA + 2 Ferrocytochrome b5 + Oxygen + 2 H+ <=> Oleoyl-CoA + 2 Ferricytochrome b5 + 2 H2O (R02222, EC 1.14.19.1). Catalysed by stearoyl-CoA desaturase (Delta-9 desaturase): KJS93_08785.
  Palmitoyl-CoA => Palmitoleoyl-CoA. Palmitoyl-CoA + 2 Ferrocytochrome b5 + Oxygen + 2 H+ <=> Palmitoleoyl-CoA + 2 Ferricytochrome b5 + 2 H2O (R12173, EC 1.14.19.1). Catalysed by stearoyl-CoA desaturase (Delta-9 desaturase): KJS93_08785.

The pathway described above: Biosynthesis of unsaturated fatty acids - Flavihumibacter fluvii
KEGG pathway flc01040
Class: Metabolism > Lipid metabolism
